Organism: Bacillus oleivorans. Proteins placed by automatic annotation (unreviewed entries).

Member: N-acetylglucosaminyldiphosphoundecaprenol N-acetyl-beta-D-mannosaminyltransferase (EC 2.4.1.187). Genes: SAMN05877753_101664 (A0A285CJ19)
  UDP-N-acetyl-alpha-D-mannosamine + N-acetyl-alpha-D-glucosaminyl-di-trans,octa-cis-undecaprenyl diphosphate = N-acetyl-beta-D-mannosaminyl-(1->4)-N-acetyl-alpha-D-glucosaminyl di-trans,octa-cis-undecaprenyl diphosphate + UDP + H(+) [RHEA:16053]

Pathway: teichoic acid biosynthesis (cell wall biogenesis) in Bacillus oleivorans.
